L-cysteine biosynthesis in Mustela putorius furo

Class: Amino-acid biosynthesis. Proteins placed by automatic annotation (unreviewed entries).

Sub-pathway: L-cysteine from L-homocysteine and L-serine
Step 1 of 2: cystathionine beta-synthase (EC 4.2.1.22). Genes: CBS (M3YE56)
  L-homocysteine + L-serine = L,L-cystathionine + H2O [RHEA:10112]
Step 2 of 2: cystathionine gamma-lyase (EC 4.4.1.1); homocysteine desulfhydrase (EC 4.4.1.2). Genes: M1EPQ4
  L,L-cystathionine + H2O = 2-oxobutanoate + L-cysteine + NH4(+) [RHEA:14005]
  L-homoserine = 2-oxobutanoate + NH4(+) [RHEA:24923]
  L-homocysteine + H2O = 2-oxobutanoate + hydrogen sulfide + NH4(+) + H(+) [RHEA:14501]
  L-cysteine + H2O = hydrogen sulfide + pyruvate + NH4(+) + H(+) [RHEA:24931]
  L-selenocystathionine + H2O = L-selenocysteine + 2-oxobutanoate + NH4(+) [RHEA:31151]
Step 2 of 2: cystathionine gamma-lyase (EC 4.4.1.1); homocysteine desulfhydrase (EC 4.4.1.2). Genes: CTH (M3XP94)
  L,L-cystathionine + H2O = 2-oxobutanoate + L-cysteine + NH4(+) [RHEA:14005]
  L-homoserine = 2-oxobutanoate + NH4(+) [RHEA:24923]
  L-cysteine + H2O = hydrogen sulfide + pyruvate + NH4(+) + H(+) [RHEA:24931]
  L-homocysteine + H2O = 2-oxobutanoate + hydrogen sulfide + NH4(+) + H(+) [RHEA:14501]
  L-selenocystathionine + H2O = L-selenocysteine + 2-oxobutanoate + NH4(+) [RHEA:31151]
